AGORA2 Reyranella soli NBRC 108950: Glycine, serine, alanine, and threonine metabolism
Organism: Reyranella soli NBRC 108950
21 reactions and 63 genes.

1. aspartate kinase, irreversible (ASPKi)
   L-aspartate + ATP → 4-Phospho-L-aspartate + ADP  (cytosol)
   Genes: Reyranella_soli_NBRC_108950__.RAST.CDS.7090

2. aspartate-semialdehyde dehydrogenase (ASAD), EC 1.2.1.11
   L-Aspartate 4-semialdehyde + Nicotinamide adenine dinucleotide phosphate + hydrogenphosphate ⇌ 4-Phospho-L-aspartate + proton + Nicotinamide adenine dinucleotide phosphate - reduced  (cytosol)
   Genes: Reyranella_soli_NBRC_108950__.RAST.CDS.2689 or Reyranella_soli_NBRC_108950__.RAST.CDS.8125 or Reyranella_soli_NBRC_108950__.RAST.CDS.8134
   MetaNetX MNXR832

3. Choline sulfate sulfohydrolase (CHOLSH), EC 3.1.6.6
   Choline sulfate + Water → Choline + proton + sulfate  (cytosol)
   Genes: Reyranella_soli_NBRC_108950__.RAST.CDS.547
   MetaNetX MNXR1156

4. choline dehydrogenase (CHOLD), EC 1.1.1.-, 1.1.1.1
   Choline + Nicotinamide adenine dinucleotide → betaine aldehyde + proton + Nicotinamide adenine dinucleotide - reduced  (cytosol)
   Genes: Reyranella_soli_NBRC_108950__.RAST.CDS.8322 or Reyranella_soli_NBRC_108950__.RAST.CDS.1707 or Reyranella_soli_NBRC_108950__.RAST.CDS.6783 or Reyranella_soli_NBRC_108950__.RAST.CDS.4885 or Reyranella_soli_NBRC_108950__.RAST.CDS.5378 or Reyranella_soli_NBRC_108950__.RAST.CDS.3623 or Reyranella_soli_NBRC_108950__.RAST.CDS.866 or Reyranella_soli_NBRC_108950__.RAST.CDS.7350 or Reyranella_soli_NBRC_108950__.RAST.CDS.897 or Reyranella_soli_NBRC_108950__.RAST.CDS.24 or Reyranella_soli_NBRC_108950__.RAST.CDS.7441 or Reyranella_soli_NBRC_108950__.RAST.CDS.8936 or Reyranella_soli_NBRC_108950__.RAST.CDS.5737
   Rhea 33054; KEGG R08557; MetaNetX MNXR96697

5. glycerate dehydrogenase (GLYD), EC 1.1.1.29
   proton + 3-hydroxypyruvate + Nicotinamide adenine dinucleotide - reduced ⇌ D-glycerate + Nicotinamide adenine dinucleotide  (cytosol)
   Genes: Reyranella_soli_NBRC_108950__.RAST.CDS.5084
   MetaNetX MNXR2769

6. Glycerate dehydrogenase (NADP) (GLYDy), EC 1.1.1.79, 1.1.1.81
   proton + 3-hydroxypyruvate + Nicotinamide adenine dinucleotide phosphate - reduced ⇌ D-glycerate + Nicotinamide adenine dinucleotide phosphate  (cytosol)
   Genes: Reyranella_soli_NBRC_108950__.RAST.CDS.5084
   MetaNetX MNXR3016

7. homoserine dehydrogenase (NADH) (HSDx), EC 1.1.1.3
   L-homoserine + Nicotinamide adenine dinucleotide ⇌ L-Aspartate 4-semialdehyde + proton + Nicotinamide adenine dinucleotide - reduced  (cytosol)
   Genes: Reyranella_soli_NBRC_108950__.RAST.CDS.505 or Reyranella_soli_NBRC_108950__.RAST.CDS.5228
   MetaNetX MNXR3044

8. homoserine dehydrogenase (NADPH) (HSDy), EC 1.1.1.3
   L-homoserine + Nicotinamide adenine dinucleotide phosphate ⇌ L-Aspartate 4-semialdehyde + proton + Nicotinamide adenine dinucleotide phosphate - reduced  (cytosol)
   Genes: Reyranella_soli_NBRC_108950__.RAST.CDS.505 or Reyranella_soli_NBRC_108950__.RAST.CDS.5228
   MetaNetX MNXR3045

9. homoserine kinase (HSK), EC 2.7.1.39
   ATP + L-homoserine → ADP + proton + O-phosphonato-L-homoserine(2-)  (cytosol)
   Genes: Reyranella_soli_NBRC_108950__.RAST.CDS.8191
   Rhea 13988; KEGG R01771; MetaNetX MNXR100737

10. Threonine Synthase (THRS), EC 4.2.3.1
   Water + O-phosphonato-L-homoserine(2-) → hydrogenphosphate + L-threonine  (cytosol)
   Genes: Reyranella_soli_NBRC_108950__.RAST.CDS.6201 or Reyranella_soli_NBRC_108950__.RAST.CDS.5811 or Reyranella_soli_NBRC_108950__.RAST.CDS.1908
   KEGG R01466; MetaNetX MNXR104846

11. Threonine Aldolase (THRAr), EC 4.1.2.5
   L-threonine ⇌ Acetaldehyde + Glycine  (cytosol)
   Genes: Reyranella_soli_NBRC_108950__.RAST.CDS.4173 or Reyranella_soli_NBRC_108950__.RAST.CDS.2269 or Reyranella_soli_NBRC_108950__.RAST.CDS.2661
   MetaNetX MNXR5055

12. 5-aminolevulinate synthase (ALAS), EC 2.3.1.37
   Glycine + proton + Succinyl-CoA → 5-Amino-4-oxopentanoate + Carbon dioxide + Coenzyme A  (cytosol)
   Genes: Reyranella_soli_NBRC_108950__.RAST.CDS.7818 or Reyranella_soli_NBRC_108950__.RAST.CDS.1639
   MetaNetX MNXR628

13. glycine-cleavage complex (GCCa), EC 1.4.4.2
   Glycine + proton + Lipoylprotein → S-Aminomethyldihydrolipoylprotein + Carbon dioxide  (cytosol)
   Genes: Reyranella_soli_NBRC_108950__.RAST.CDS.8203 or Reyranella_soli_NBRC_108950__.RAST.CDS.8202
   MetaNetX MNXR55549

14. glycine cleavage complex (GCCb), EC 2.1.2.10
   S-Aminomethyldihydrolipoylprotein + 5,6,7,8-Tetrahydrofolate → Dihydrolipolprotein + 5,10-Methylenetetrahydrofolate + Ammonium  (cytosol)
   Genes: Reyranella_soli_NBRC_108950__.RAST.CDS.8201 and Reyranella_soli_NBRC_108950__.RAST.CDS.8200
   MetaNetX MNXR82977

15. glycine-cleavage complex (GCCc), EC 1.8.1.4
   Dihydrolipolprotein + Nicotinamide adenine dinucleotide → proton + Lipoylprotein + Nicotinamide adenine dinucleotide - reduced  (cytosol)
   Genes: (Reyranella_soli_NBRC_108950__.RAST.CDS.8201 and unknown gene) or (Reyranella_soli_NBRC_108950__.RAST.CDS.8202 and Reyranella_soli_NBRC_108950__.RAST.CDS.8201 and Reyranella_soli_NBRC_108950__.RAST.CDS.8203)
   MetaNetX MNXR2572

16. Glycine Hydroxymethyltransferase, Reversible (GHMT2r), EC 2.1.2.1
   L-serine + 5,6,7,8-Tetrahydrofolate ⇌ Glycine + Water + 5,10-Methylenetetrahydrofolate  (cytosol)
   Genes: Reyranella_soli_NBRC_108950__.RAST.CDS.4589
   Rhea 15484; KEGG R00945; MetaNetX MNXR100142

17. L-Threonine Deaminase (THRD_L), EC 4.3.1.19
   L-threonine → 2-Oxobutanoate + Ammonium  (cytosol)
   Genes: Reyranella_soli_NBRC_108950__.RAST.CDS.7329 or (Reyranella_soli_NBRC_108950__.RAST.CDS.1500 or Reyranella_soli_NBRC_108950__.RAST.CDS.9654)
   KEGG R00996; MetaNetX MNXR104714

18. 3-Phospho-D-glycerateNAD+ 2-oxidoreductase (PGCDr), EC 1.1.1.95
   3-Phospho-D-glycerate + Nicotinamide adenine dinucleotide ⇌ 3-phosphonatooxypyruvate(3-) + proton + Nicotinamide adenine dinucleotide - reduced  (cytosol)
   Genes: Reyranella_soli_NBRC_108950__.RAST.CDS.6750 or Reyranella_soli_NBRC_108950__.RAST.CDS.6142 or Reyranella_soli_NBRC_108950__.RAST.CDS.1249 or Reyranella_soli_NBRC_108950__.RAST.CDS.8998 or Reyranella_soli_NBRC_108950__.RAST.CDS.4217 or Reyranella_soli_NBRC_108950__.RAST.CDS.7627 or Reyranella_soli_NBRC_108950__.RAST.CDS.7547 or Reyranella_soli_NBRC_108950__.RAST.CDS.1464 or Reyranella_soli_NBRC_108950__.RAST.CDS.5768 or Reyranella_soli_NBRC_108950__.RAST.CDS.4225 or Reyranella_soli_NBRC_108950__.RAST.CDS.7763 or Reyranella_soli_NBRC_108950__.RAST.CDS.1534 or Reyranella_soli_NBRC_108950__.RAST.CDS.6786 or Reyranella_soli_NBRC_108950__.RAST.CDS.7467 or Reyranella_soli_NBRC_108950__.RAST.CDS.3463 or Reyranella_soli_NBRC_108950__.RAST.CDS.7542 or Reyranella_soli_NBRC_108950__.RAST.CDS.7539 or Reyranella_soli_NBRC_108950__.RAST.CDS.6833 or Reyranella_soli_NBRC_108950__.RAST.CDS.7376 or Reyranella_soli_NBRC_108950__.RAST.CDS.4481 or Reyranella_soli_NBRC_108950__.RAST.CDS.472
   MetaNetX MNXR4184

19. Phosphoserine Transaminase (PSERT), EC 2.6.1.52
   3-phosphonatooxypyruvate(3-) + L-glutamate → 2-Oxoglutarate + O-Phospho-L-serine  (cytosol)
   Genes: Reyranella_soli_NBRC_108950__.RAST.CDS.889 or Reyranella_soli_NBRC_108950__.RAST.CDS.1535
   Rhea 14332; KEGG R04173; MetaNetX MNXR103225

20. Phosphoserine Phosphatase (L-Serine) (PSP_L), EC 3.1.3.3
   Water + O-Phospho-L-serine → hydrogenphosphate + L-serine  (cytosol)
   Genes: Reyranella_soli_NBRC_108950__.RAST.CDS.8352
   Rhea 21211; KEGG R00582; MetaNetX MNXR103260

21. sarcosine oxidase (SARCOX), EC 1.5.3.1
   Water + O2 + Sarcosine → formaldehyde + Glycine + Hydrogen peroxide  (cytosol)
   Genes: Reyranella_soli_NBRC_108950__.RAST.CDS.244 and unknown gene
   MetaNetX MNXR4772

Genes: Reyranella_soli_NBRC_108950__.RAST.CDS.7818, Reyranella_soli_NBRC_108950__.RAST.CDS.1639, Reyranella_soli_NBRC_108950__.RAST.CDS.2689, Reyranella_soli_NBRC_108950__.RAST.CDS.8125, Reyranella_soli_NBRC_108950__.RAST.CDS.8134, Reyranella_soli_NBRC_108950__.RAST.CDS.7090, Reyranella_soli_NBRC_108950__.RAST.CDS.8322, Reyranella_soli_NBRC_108950__.RAST.CDS.1707, Reyranella_soli_NBRC_108950__.RAST.CDS.6783, Reyranella_soli_NBRC_108950__.RAST.CDS.4885, Reyranella_soli_NBRC_108950__.RAST.CDS.5378, Reyranella_soli_NBRC_108950__.RAST.CDS.3623, Reyranella_soli_NBRC_108950__.RAST.CDS.866, Reyranella_soli_NBRC_108950__.RAST.CDS.7350, Reyranella_soli_NBRC_108950__.RAST.CDS.897, Reyranella_soli_NBRC_108950__.RAST.CDS.24, Reyranella_soli_NBRC_108950__.RAST.CDS.7441, Reyranella_soli_NBRC_108950__.RAST.CDS.8936, Reyranella_soli_NBRC_108950__.RAST.CDS.5737, Reyranella_soli_NBRC_108950__.RAST.CDS.547, Reyranella_soli_NBRC_108950__.RAST.CDS.8203, Reyranella_soli_NBRC_108950__.RAST.CDS.8202, Reyranella_soli_NBRC_108950__.RAST.CDS.8201, Reyranella_soli_NBRC_108950__.RAST.CDS.8200, Reyranella_soli_NBRC_108950__.RAST.CDS.4589, Reyranella_soli_NBRC_108950__.RAST.CDS.5084, Reyranella_soli_NBRC_108950__.RAST.CDS.505, Reyranella_soli_NBRC_108950__.RAST.CDS.5228, Reyranella_soli_NBRC_108950__.RAST.CDS.8191, Reyranella_soli_NBRC_108950__.RAST.CDS.6750, Reyranella_soli_NBRC_108950__.RAST.CDS.6142, Reyranella_soli_NBRC_108950__.RAST.CDS.1249, Reyranella_soli_NBRC_108950__.RAST.CDS.8998, Reyranella_soli_NBRC_108950__.RAST.CDS.4217, Reyranella_soli_NBRC_108950__.RAST.CDS.7627, Reyranella_soli_NBRC_108950__.RAST.CDS.7547, Reyranella_soli_NBRC_108950__.RAST.CDS.1464, Reyranella_soli_NBRC_108950__.RAST.CDS.5768, Reyranella_soli_NBRC_108950__.RAST.CDS.4225, Reyranella_soli_NBRC_108950__.RAST.CDS.7763, Reyranella_soli_NBRC_108950__.RAST.CDS.1534, Reyranella_soli_NBRC_108950__.RAST.CDS.6786, Reyranella_soli_NBRC_108950__.RAST.CDS.7467, Reyranella_soli_NBRC_108950__.RAST.CDS.3463, Reyranella_soli_NBRC_108950__.RAST.CDS.7542, Reyranella_soli_NBRC_108950__.RAST.CDS.7539, Reyranella_soli_NBRC_108950__.RAST.CDS.6833, Reyranella_soli_NBRC_108950__.RAST.CDS.7376, Reyranella_soli_NBRC_108950__.RAST.CDS.4481, Reyranella_soli_NBRC_108950__.RAST.CDS.472, Reyranella_soli_NBRC_108950__.RAST.CDS.889, Reyranella_soli_NBRC_108950__.RAST.CDS.1535, Reyranella_soli_NBRC_108950__.RAST.CDS.8352, Reyranella_soli_NBRC_108950__.RAST.CDS.244, Reyranella_soli_NBRC_108950__.RAST.CDS.4173, Reyranella_soli_NBRC_108950__.RAST.CDS.2269, Reyranella_soli_NBRC_108950__.RAST.CDS.2661, Reyranella_soli_NBRC_108950__.RAST.CDS.7329, Reyranella_soli_NBRC_108950__.RAST.CDS.1500, Reyranella_soli_NBRC_108950__.RAST.CDS.9654, Reyranella_soli_NBRC_108950__.RAST.CDS.6201, Reyranella_soli_NBRC_108950__.RAST.CDS.5811, Reyranella_soli_NBRC_108950__.RAST.CDS.1908